EMBL GEMs Legionella brunensis ATCC 43878: Nucleotide Salvage Pathway
Organism: Legionella brunensis ATCC 43878
89 reactions and 55 genes.
The model file names no subsystems; reactions are grouped by the subsystem or pathway that their identifiers have in BiGG, VMH, KEGG or MetaCyc, so a group may be only a fragment of its pathway.

reaction | equation | compartment | EC | gene rule | PMID
Adenylate kinase | AMP + ATP <-> 2 ADP | cytosol | 2.7.4.3 | WP_058442597.1 | -
Adentylate kinase (GTP) | AMP + GTP <-> ADP + GDP | cytosol | 2.7.4.4 | WP_058442597.1 | -
ADPribose diphosphatase | ADPribose + H2O -> AMP + 2 H+ + Alpha-D-Ribose 5-phosphate | cytosol | 3.6.1.13 | WP_058440232.1 or WP_058441993.1 or WP_058442416.1 | -
Ap4A synthetase | 2 ATP + H+ -> P1,P4-Bis(5'-adenosyl) tetraphosphate + Diphosphate | cytosol | 2.7.7 | WP_058440449.1 | -
Ap4A hydrolase | P1,P4-Bis(5'-adenosyl) tetraphosphate + H2O -> 2 ADP + 2 H+ | cytosol | 3.6.1.41 | WP_058441333.1 or WP_058442162.1 | -
ATP amine hydrolysis (spontaneous) | ATP + H+ + H2O -> ITP + Ammonium | cytosol | 3.5.4.18 | none (spontaneous) | -
Adentylate kinase (ITP) | AMP + ITP <-> ADP + IDP | cytosol | - | WP_058442597.1 | -
Nucleoside-triphosphatase (ITP) | H2O + ITP -> H+ + IDP + Phosphate | cytosol | 3.6.1.5 | WP_058440993.1 | -
Nucleoside triphosphate pyrophosphorylase (itp) | H2O + ITP -> H+ + IMP + Diphosphate | cytosol | 3.6.1.8 | WP_058442672.1 or WP_083500940.1 | -
5'-nucleotidase (IMP) | H2O + IMP -> Inosine + Phosphate | cytosol | 3.1.3.5 | WP_058442069.1 or WP_058442653.1 | -
Inosine hydrolase | H2O + Inosine -> Hypoxanthine + D-Ribose | cytosol | 3.2.2.8 | WP_083500795.1 | -
Hypoxanthine phosphoribosyltransferase (Hypoxanthine) | Hypoxanthine + 5-Phospho-alpha-D-ribose 1-diphosphate -> IMP + Diphosphate | cytosol | 2.4.2.8 | WP_058440787.1 or WP_058442444.1 or WP_083500799.1 | -
Purine-nucleoside phosphorylase (Inosine) | Inosine + Phosphate <-> Hypoxanthine + Alpha-D-Ribose 1-phosphate | cytosol | 2.4.2.15 | WP_058442572.1 | -
Purine-nucleoside phosphorylase (Deoxyinosine) | Deoxyinosine + Phosphate <-> 2-Deoxy-D-ribose 1-phosphate + Hypoxanthine | cytosol | 2.4.2.4 | WP_058442572.1 | -
Deoxyuridine phosphorylase | Deoxyuridine + Phosphate <-> 2-Deoxy-D-ribose 1-phosphate + Uracil | cytosol | 2.4.2.4 | WP_010652850.1 | -
Purine-nucleoside phosphorylase (Deoxyadenosine) | Deoxyadenosine + Phosphate <-> 2-Deoxy-D-ribose 1-phosphate + Adenine | cytosol | 2.4.2.1 | WP_058442572.1 | -
Purine-nucleoside phosphorylase (Deoxyguanosine) | Deoxyguanosine + Phosphate <-> 2-Deoxy-D-ribose 1-phosphate + Guanine | cytosol | 2.4.2.4 | WP_058442572.1 | -
Thymidine phosphorylase | Phosphate + Thymidine <-> 2-Deoxy-D-ribose 1-phosphate + Thymine | cytosol | 2.4.2.4 | WP_010652850.1 | -
Guanine phosphoribosyltransferase | Guanine + 5-Phospho-alpha-D-ribose 1-diphosphate -> GMP + Diphosphate | cytosol | 2.4.2.8 | WP_058440787.1 or WP_058442444.1 or WP_083500799.1 | -
Guanylate kinase (GMP:ATP) | ATP + GMP <-> ADP + GDP | cytosol | 2.7.4.8 | WP_058443089.1 | -
5'-nucleotidase (GMP) | GMP + H2O -> Guanosine + Phosphate | cytosol | 3.1.3.5 | WP_058442653.1 | -
Purine-nucleoside phosphorylase (Guanosine) | Guanosine + Phosphate <-> Guanine + Alpha-D-Ribose 1-phosphate | cytosol | 2.4.2.15 | WP_058442572.1 | -
Purine-nucleoside phosphorylase (Adenosine) | Adenosine + Phosphate <-> Adenine + Alpha-D-Ribose 1-phosphate | cytosol | 2.4.2.1 | WP_058442572.1 | -
Purine-nucleoside phosphorylase (Xanthosine) | Phosphate + Xanthosine <-> Alpha-D-Ribose 1-phosphate + Xanthine | cytosol | 2.4.2.1 | WP_058442572.1 | -
Pyrimidine-nucleoside phosphorylase (uracil) | Phosphate + Uridine <-> Alpha-D-Ribose 1-phosphate + Uracil | cytosol | 2.4.2.3 | WP_058442590.1 | -
Xanthine phosphoribosyltransferase | 5-Phospho-alpha-D-ribose 1-diphosphate + Xanthine -> Diphosphate + Xanthosine 5'-phosphate | cytosol | 2.4.2.8 | WP_083500799.1 | -
5'-nucleotidase (XMP) | H2O + Xanthosine 5'-phosphate -> Phosphate + Xanthosine | cytosol | 3.1.3.5 | WP_058442069.1 or WP_058442653.1 | -
Xanthosine hydrolase | H2O + Xanthosine -> D-Ribose + Xanthine | cytosol | 3.2.2.1 | WP_083500795.1 | -
Cytosine deaminase | Cytosine + H+ + H2O -> Ammonium + Uracil | cytosol | 3.5.4.1 | WP_058440565.1 | -
Cytidylate kinase (CMP) | ATP + CMP <-> ADP + CDP | cytosol | 2.7.4.25 | WP_058442586.1 | -
Nucleoside-diphosphate kinase (ATP:CDP) | ATP + CDP <-> ADP + CTP | cytosol | 2.7.4.6 | WP_058440745.1 or WP_058442597.1 | -
Nucleoside-triphosphatase (CTP) | CTP + H2O -> CDP + H+ + Phosphate | cytosol | 3.6.1.5 | WP_058440993.1 or WP_058442217.1 | -
Ribonucleoside-diphosphate reductase (CDP) | CDP + Reduced thioredoxin -> DCDP + H2O + Oxidized thioredoxin | cytosol | 1.17.4.1 | WP_058441320.1 or (WP_058441647.1 and WP_058441648.1) | -
Cytidylate kinase (dCMP) | ATP + DCMP <-> ADP + DCDP | cytosol | 2.7.4.25 | WP_058442586.1 | -
Nucleoside-diphosphate kinase (ATP:dCDP) | ATP + DCDP <-> ADP + DCTP | cytosol | 2.7.4.6 | WP_058440745.1 or WP_058442597.1 | -
DCTP deaminase | DCTP + H+ + H2O -> DUTP + Ammonium | cytosol | 3.5.4.13 | WP_058443047.1 | -
DUTP diphosphatase | DUTP + H2O -> DUMP + H+ + Diphosphate | cytosol | 3.6.1.23 | WP_058442450.1 or WP_083500940.1 | -
5'-nucleotidase (dUMP) | DUMP + H2O -> Deoxyuridine + Phosphate | cytosol | 3.1.3.89 | WP_058442056.1 or WP_058442069.1 or WP_058442653.1 | -
Deoxyuridine kinase (ATP:Deoxyuridine) | ATP + Deoxyuridine -> ADP + DUMP + H+ | cytosol | 2.7.1.21 | WP_058440592.1 | -
Thymidylate synthase | DUMP + 5,10-Methylenetetrahydrofolate -> 7,8-Dihydrofolate + DTMP | cytosol | 2.1.1.45 | WP_058440292.1 or WP_058440964.1 | -
DTMP kinase | ATP + DTMP <-> ADP + DTDP | cytosol | 2.7.4.9 | WP_058442486.1 | -
Nucleoside-diphosphate kinase (ATP:dTDP) | ATP + DTDP <-> ADP + DTTP | cytosol | 2.7.4.6 | WP_058440745.1 or WP_058442597.1 | -
Nucleoside triphosphate pyrophosphorylase (dttp) | DTTP + H2O -> DTMP + H+ + Diphosphate | cytosol | 3.6.1.19 | WP_083500940.1 | -
5'-nucleotidase (dTMP) | DTMP + H2O -> Phosphate + Thymidine | cytosol | 3.1.3.89 | WP_058442056.1 or WP_058442069.1 or WP_058442653.1 | -
Thymidine kinase (ATP:thymidine) | ATP + Thymidine -> ADP + DTMP + H+ | cytosol | 2.7.1.21 | WP_058440592.1 | -
Uridylate kinase (dUMP) | ATP + DUMP <-> ADP + DUDP | cytosol | 2.7.4.9 | WP_058440576.1 | -
Nucleoside-diphosphate kinase (ATP:dUDP) | ATP + DUDP <-> ADP + DUTP | cytosol | 2.7.4.6 | WP_058440745.1 or WP_058442597.1 | -
Nucleoside triphosphate pyrophosphorylase (dctp) | DCTP + H2O -> DCMP + H+ + Diphosphate | cytosol | 3.6.1.65 | WP_058440815.1 or WP_083500940.1 | -
5'-nucleotidase (dCMP) | DCMP + H2O -> Deoxycytidine + Phosphate | cytosol | 3.1.3.89 | WP_058442069.1 or WP_058442653.1 | -
Deoxycytidine deaminase | Deoxycytidine + H+ + H2O -> Deoxyuridine + Ammonium | cytosol | 3.5.4.5 | WP_058442571.1 | -
Nucleoside triphosphate pyrophosphorylase (ctp) | CTP + H2O -> CMP + H+ + Diphosphate | cytosol | 3.6.1.8 | WP_058440815.1 or WP_083500940.1 | -
Diguanylate cyclase | 2 GTP -> 2 Diphosphate + Cyclic diguanosine monophosphate | cytosol | - | WP_058440295.1 or WP_058440481.1 or WP_058441159.1 or WP_058441258.1 or WP_058441666.1 or WP_058442291.1 or WP_058442342.1 or WP_058442357.1 or WP_058442855.1 or WP_083500893.1 or WP_083500952.1 | -
GTP amine hydrolysis (spontaneous) | GTP + H+ + H2O -> Ammonium + XTP | cytosol | - | none (spontaneous) | -
Nucleoside triphosphate pyrophosphorylase (xtp) | H2O + XTP -> H+ + Diphosphate + Xanthosine 5'-phosphate | cytosol | 3.6.1.66 | WP_058442672.1 | -
Linear diguanylate phosphodiesterase | H2O + 5-Phosphoguanylyl(3->5)guanosine -> 2 GMP + H+ | cytosol | - | - | -
Nucleoside-diphosphate kinase (ATP:GDP) | ATP + GDP <-> ADP + GTP | cytosol | 2.7.4.6 | WP_058440745.1 or WP_058442597.1 | -
Nucleoside-diphosphate kinase (ATP:UDP) | ATP + UDP <-> ADP + UTP | cytosol | 2.7.4.6 | WP_058440745.1 or WP_058442597.1 | -
Nucleoside triphosphate pyrophosphorylase (utp) | H2O + UTP -> H+ + Diphosphate + UMP | cytosol | 3.6.1.8 | WP_083500940.1 | -
5'-nucleotidase (UMP) | H2O + UMP -> Phosphate + Uridine | cytosol | 3.1.3.5 | WP_058442056.1 or WP_058442069.1 or WP_058442653.1 | -
Uridine kinase  ATPUridine | ATP + Uridine -> ADP + H+ + UMP | cytosol | 2.7.1.48 | WP_058443175.1 | -
UMP kinase | ATP + UMP <-> ADP + UDP | cytosol | 2.7.4.4 | WP_058440576.1 or WP_058442586.1 | -
Uridine kinase (GTP:Uridine) | GTP + Uridine -> GDP + H+ + UMP | cytosol | 2.7.1.48 | WP_058443068.1 or WP_058443175.1 | -
Nicotinate-nucleotide adenylyltransferase | ATP + H+ + Nicotinate D-ribonucleotide <-> Deamino-NAD+ + Diphosphate | cytosol | 2.7.7.18 | WP_058442544.1 | -
5'-nucleotidase (CMP) | CMP + H2O -> Cytidine + Phosphate | cytosol | 3.1.3.91 | WP_058442069.1 or WP_058442653.1 | -
Cytidine deaminase | Cytidine + H+ + H2O -> Ammonium + Uridine | cytosol | 3.5.4.5 | WP_058442571.1 | -
Cytidine kinase (GTP) | Cytidine + GTP -> CMP + GDP + H+ | cytosol | 2.7.1.48 | WP_058443068.1 or WP_058443175.1 | -
5'-nucleotidase (AMP) | AMP + H2O -> Adenosine + Phosphate | cytosol | 3.1.3.5 | WP_058442069.1 or WP_058442653.1 | -
Adenosine deaminase | Adenosine + H+ + H2O -> Inosine + Ammonium | cytosol | 3.5.4.4 | WP_058441094.1 or WP_058442337.1 | -
Adenosine kinase | Adenosine + ATP -> ADP + AMP + H+ | cytosol | 2.7.1.74 | WP_058442597.1 | -
Nucleoside-triphosphatase (GTP) | GTP + H2O -> GDP + H+ + Phosphate | cytosol | 3.6.5.6 | WP_058440993.1 or WP_058442217.1 | -
Nucleoside triphosphate pyrophosphorylase (gtp) | GTP + H2O -> GMP + H+ + Diphosphate | cytosol | 3.6.1.8 | WP_058440815.1 or WP_083500940.1 | -
Nucleoside triphosphate pyrophosphorylase (atp) | ATP + H2O -> AMP + H+ + Diphosphate | cytosol | 3.6.1.8 | WP_083500940.1 | -
Nucleoside triphosphate tripolyhydrolase | GTP + H2O -> Guanosine + Inorganic triphosphate | cytosol | - | WP_058442228.1 | -
Ribonucleoside-diphosphate reductase (ADP) | ADP + Reduced thioredoxin -> DADP + H2O + Oxidized thioredoxin | cytosol | 1.17.4.1 | WP_058441320.1 or (WP_058441647.1 and WP_058441648.1) | -
Deoxyadenylate kinase | ATP + DAMP <-> ADP + DADP | cytosol | 2.7.4.3 | WP_058440994.1 or WP_058442597.1 | -
Nucleoside-diphosphate kinase (ATP:dADP) | ATP + DADP <-> ADP + DATP | cytosol | 2.7.4.6 | WP_058440745.1 or WP_058442597.1 | -
DATP amine hydrolysis (spontaneous) | DATP + H+ + H2O -> DITP + Ammonium | cytosol | - | none (spontaneous) | -
Nucleoside triphosphate pyrophosphorylase (ditp) | DITP + H2O -> DIMP + H+ + Diphosphate | cytosol | 3.6.1.66 | WP_058442672.1 or WP_083500940.1 | -
5'-nucleotidase (dIMP) | DIMP + H2O -> Deoxyinosine + Phosphate | cytosol | - | WP_058442653.1 | -
Nucleoside triphosphate pyrophosphorylase (datp) | DATP + H2O -> DAMP + H+ + Diphosphate | cytosol | 3.6.1.19 | WP_083500940.1 | -
5'-nucleotidase (dAMP) | DAMP + H2O -> Deoxyadenosine + Phosphate | cytosol | 3.1.3.89 | WP_058442069.1 or WP_058442653.1 | -
Deoxyadenosine deaminase | Deoxyadenosine + H+ + H2O -> Deoxyinosine + Ammonium | cytosol | 3.5.4.4 | WP_058441094.1 or WP_058442337.1 | -
Ribonucleoside-diphosphate reductase (GDP) | GDP + Reduced thioredoxin -> DGDP + H2O + Oxidized thioredoxin | cytosol | 1.17.4.1 | WP_058441320.1 or (WP_058441647.1 and WP_058441648.1) | -
Deoxyguanylate kinase (dGMP:ATP) | ATP + DGMP <-> ADP + DGDP | cytosol | 2.7.4.8 | WP_058443089.1 | -
Nucleoside-diphosphate kinase (ATP:dGDP) | ATP + DGDP <-> ADP + DGTP | cytosol | 2.7.4.6 | WP_058440745.1 or WP_058442597.1 | -
Nucleoside triphosphate pyrophosphorylase (dgtp) | DGTP + H2O -> DGMP + H+ + Diphosphate | cytosol | 3.6.1.19 | WP_058440815.1 or WP_083500940.1 | -
5'-nucleotidase (dGMP) | DGMP + H2O -> Deoxyguanosine + Phosphate | cytosol | 3.1.3.89 | WP_058442069.1 or WP_058442653.1 | -
Nucleoside triphosphate tripolyhydrolase | DGTP + H2O -> Deoxyguanosine + Inorganic triphosphate | cytosol | 3.1.5.1 | WP_058442228.1 | -
Ribonucleoside-diphosphate reductase (UDP) | Reduced thioredoxin + UDP -> DUDP + H2O + Oxidized thioredoxin | cytosol | 1.17.4.1 | WP_058441320.1 or (WP_058441647.1 and WP_058441648.1) | -

Genes: WP_058441094.1, WP_058442337.1, WP_058442597.1, WP_058440232.1, WP_058441993.1, WP_058442416.1, WP_058441333.1, WP_058442162.1, WP_058440449.1, WP_058440565.1, WP_058442571.1, WP_058443068.1, WP_058443175.1, WP_058442586.1, WP_058440994.1, WP_058443047.1, WP_058443089.1, WP_058440295.1, WP_058440481.1, WP_058441159.1, WP_058441258.1, WP_058441666.1, WP_058442291.1, WP_058442342.1, WP_058442357.1, WP_058442855.1, WP_083500893.1, WP_083500952.1, WP_058442486.1, WP_058440592.1, WP_010652850.1, WP_058442450.1, WP_083500940.1, WP_058440787.1, WP_058442444.1, WP_083500799.1, WP_083500795.1, WP_058440745.1, WP_058442544.1, WP_058442056.1, WP_058442069.1, WP_058442653.1, WP_058440993.1, WP_058442217.1, WP_058440815.1, WP_058442672.1, WP_058442228.1, WP_058442572.1, WP_058442590.1, WP_058441320.1, WP_058441647.1, WP_058441648.1, WP_058440292.1, WP_058440964.1, WP_058440576.1